A KEGG organism pathway
Organism: Galbibacter sp. BG1 (Prokaryotes > Bacteria > Bacteroidota > Galbibacter)
Genes are placed on KEGG's reference pathway by orthology. The organism may not use every step.
Only part of this genome's gene assignments is listed here.

[Reactions]
- Acetyl-CoA <=> Acetoacetyl-CoA. 2 Acetyl-CoA <=> CoA + Acetoacetyl-CoA (R00238, EC 2.3.1.9). Catalysed by acetyl-CoA C-acetyltransferase: HX109_10550.
- (S)-3-Hydroxy-3-methylglutaryl-CoA => Acetoacetate + Acetyl-CoA. (S)-3-Hydroxy-3-methylglutaryl-CoA <=> Acetyl-CoA + Acetoacetate (R01360, EC 4.1.3.4). Catalysed by hydroxymethylglutaryl-CoA lyase: HX109_11280.
- Succinate semialdehyde => Succinate. Succinate semialdehyde + NAD+ + H2O <=> Succinate + NADH + H+ (R00713, EC 1.2.1.16). Catalysed by succinate-semialdehyde dehydrogenase / glutarate-semialdehyde dehydrogenase: HX109_14665, HX109_15620.
- Succinate semialdehyde => Succinate. Succinate semialdehyde + NADP+ + H2O <=> Succinate + NADPH + H+ (R00714, EC 1.2.1.16, 1.2.1.79). Catalysed by succinate-semialdehyde dehydrogenase / glutarate-semialdehyde dehydrogenase: HX109_14665, HX109_15620.
- Acetoacetate <=> Acetoacetyl-CoA. Succinyl-CoA + Acetoacetate <=> Succinate + Acetoacetyl-CoA (R00410, EC 2.8.3.5). Catalysed by 3-oxoacid CoA-transferase subunit A: HX109_06395; 3-oxoacid CoA-transferase subunit B: HX109_06400.
- Succinate <=> Fumarate. Quinone + Succinate <=> Hydroquinone + Fumarate (R02164, EC 1.3.5.1). Catalysed by succinate dehydrogenase flavoprotein subunit: HX109_06425; succinate dehydrogenase iron-sulfur subunit: HX109_06420.
- Pyruvate => (S)-2-Acetolactate. (S)-2-Acetolactate + CO2 <=> 2 Pyruvate (R00226, EC 2.2.1.6). Catalysed by acetolactate synthase I/II/III large subunit: ilvB (HX109_12435); acetolactate synthase I/III small subunit: ilvN (HX109_12440).
- Butanoyl-CoA => Crotonoyl-CoA. Butanoyl-CoA + FAD <=> FADH2 + Crotonoyl-CoA (R01175, EC 1.3.8.1). Catalysed by butyryl-CoA dehydrogenase: HX109_08920.
- Crotonoyl-CoA <=> (S)-3-Hydroxybutanoyl-CoA. (S)-3-Hydroxybutanoyl-CoA <=> Crotonoyl-CoA + H2O (R03026, EC 4.2.1.150). Catalysed by short-chain-enoyl-CoA hydratase: HX109_06710.
- (S)-3-Hydroxybutanoyl-CoA <=> Acetoacetyl-CoA. (S)-3-Hydroxybutanoyl-CoA + NAD+ <=> Acetoacetyl-CoA + NADH + H+ (R01975, EC 1.1.1.35). Catalysed by 3-hydroxyacyl-CoA dehydrogenase: HX109_00500.
- (S)-3-Hydroxybutanoyl-CoA <=> Acetoacetyl-CoA. (S)-3-Hydroxybutanoyl-CoA + NADP+ <=> Acetoacetyl-CoA + NADPH + H+ (R01976, EC 1.1.1.157). Catalysed by 3-hydroxybutyryl-CoA dehydrogenase: HX109_14560.

This pathway is Butanoate metabolism - Galbibacter sp. BG1.
KEGG pathway gaa00650
Class: Metabolism > Carbohydrate metabolism
